Carbapenem biosynthesis - Streptococcus gordonii
KEGG pathway sgo00332
Organism: Streptococcus gordonii (Prokaryotes > Bacteria > Bacilli > Streptococcus)
The steps and any description are KEGG's general ones. This genome's genes are matched to them by orthology.
Class: Metabolism > Biosynthesis of other secondary metabolites

Carbapenems are broad-spectrum beta-lactam antibiotics, which are often considered as the antibiotics of last resort. A naturally occurring carbapenem, thienamycin, was first discovered in Streptomyces cattleya. This diagram shows how a simple carbapenem, carbapenem-3-carboxylate, is synthesized from malonyl-CoA and pyrroline-5-carboxylate. For structurally complex carbapenems, such as thienamycin, olivanic acid, epi-thienamycin and carbapenems of the OA-6129 group, uncertainty remains about the mechanism and timing for the inversion of the C-5 carbapenam bridgehead, the desaturation of the C-2/C-3 bond and the attachment of the C-2 and C-6 side chains.

Reactions
* L-Glutamate => L-Glutamyl 5-phosphate. ATP + L-Glutamate <=> ADP + L-Glutamyl 5-phosphate (R00239, EC 2.7.2.11). Catalysed by glutamate 5-kinase: proB (SGO_1097).
* L-Glutamyl 5-phosphate => L-Glutamate 5-semialdehyde. L-Glutamate 5-semialdehyde + Orthophosphate + NADP+ <=> L-Glutamyl 5-phosphate + NADPH + H+ (R03313, EC 1.2.1.41). Catalysed by glutamate-5-semialdehyde dehydrogenase: proA (SGO_1098).
